phaeogem Chordaria linearis: Rubisco shunt
Organism: Chordaria linearis
10 reactions and 36 genes.

- 2-phospho-D-glycerate ⇌ phosphoenolpyruvate + H2O in the cytosol. 2-Phospho-D-glycerate hydro-lyase, encoded by (C_linearis_contig8_15537_1) or (C_linearis_contig4_9927_1) or (C_linearis_contig3_7690_1).
- H+ + phosphoenolpyruvate + ADP → pyruvate + ATP in the cytosol. ATP:pyruvate O2-phosphotransferase, encoded by (C_linearis_contig4_9926_1) or (C_linearis_contig80_15888_1) or (C_linearis_contig28_7069_1) or (C_linearis_contig15_3370_1) or (C_linearis_contig28_7070_1).
- 2-phospho-D-glycerate ⇌ 3-phospho-D-glycerate in the cytosol. 2-Phospho-D-glycerate 2,3-phosphomutase, encoded by (C_linearis_contig54_12382_1) or (C_linearis_contig63_13582_1) or (C_linearis_contig20_5088_1) or (C_linearis_contig16_3623_1) or (C_linearis_contig24_6142_1) or (C_linearis_contig26_6646_1) or (C_linearis_contig1_301_1) or (C_linearis_contig114_1610_1) or (C_linearis_contig10_484_1) or (C_linearis_contig54_12383_1) or (C_linearis_contig107_1011_1) or (C_linearis_contig13_2477_1).
- D-sedoheptulose 7-phosphate + D-glyceraldehyde 3-phosphate ⇌ D-ribose 5-phosphate + D-xylulose 5-phosphate in the cytosol. Sedoheptulose-7-phosphate:D-glyceraldehyde-3-phosphate, encoded by (C_linearis_contig78_15361_1) or (C_linearis_contig27_6711_1) or (C_linearis_contig115_1645_1) or (C_linearis_contig78_15369_1) or (C_linearis_contig110_1464_1).
- D-ribose 5-phosphate ⇌ D-ribulose 5-phosphate in the cytosol. D-Ribose-5-phosphate ketol-isomerase, encoded by (C_linearis_contig21_5386_1) or (C_linearis_contig3_7508_1) or (C_linearis_contig37_9355_1).
- D-ribulose 5-phosphate + ATP ⇌ H+ + D-ribulose-1,5-bisphosphate + ADP in the cytosol. ATP:D-ribulose-5-phosphate 1-phosphotransferase, encoded by C_linearis_contig3_7681_1.
- D-ribulose-1,5-bisphosphate + CO2 + H2O → 2 3-phospho-D-glycerate + 2 H+ in the cytosol. D-Ribulose 1,5-bisphosphate carboxy-lyase (dimerizing), encoded by C_linearis_contig152_3461_1 and C_linearis_contig176_4132_1.
- D-ribulose 5-phosphate ⇌ D-xylulose 5-phosphate in the cytosol. D-Ribulose-5-phosphate 3-epimerase, encoded by (C_linearis_contig1_3_1) or (C_linearis_contig3_7683_1) or (C_linearis_contig28_7254_1).
- D-erythrose 4-phosphate + D-xylulose 5-phosphate ⇌ β-D-fructofuranose 6-phosphate + D-glyceraldehyde 3-phosphate in the cytosol. D-Fructose 6-phosphate:D-glyceraldehyde-3-phosphate glycolaldehyde transferase, encoded by (C_linearis_contig27_6711_1) or (C_linearis_contig78_15369_1) or (C_linearis_contig78_15361_1) or (C_linearis_contig115_1645_1) or (C_linearis_contig110_1464_1).
- D-sedoheptulose 7-phosphate + D-glyceraldehyde 3-phosphate ⇌ β-D-fructofuranose 6-phosphate + D-erythrose 4-phosphate in the cytosol. Sedoheptulose-7-phosphate:D-glyceraldehyde-3-phosphate, encoded by (C_linearis_contig37_9256_1) or (C_linearis_contig27_6834_1).

Genes: C_linearis_contig78_15361_1, C_linearis_contig27_6711_1, C_linearis_contig115_1645_1, C_linearis_contig78_15369_1, C_linearis_contig110_1464_1, C_linearis_contig8_15537_1, C_linearis_contig4_9927_1, C_linearis_contig3_7690_1, C_linearis_contig54_12382_1, C_linearis_contig63_13582_1, C_linearis_contig20_5088_1, C_linearis_contig16_3623_1, C_linearis_contig24_6142_1, C_linearis_contig26_6646_1, C_linearis_contig1_301_1, C_linearis_contig114_1610_1, C_linearis_contig10_484_1, C_linearis_contig54_12383_1, C_linearis_contig107_1011_1, C_linearis_contig13_2477_1, C_linearis_contig4_9926_1, C_linearis_contig80_15888_1, C_linearis_contig28_7069_1, C_linearis_contig15_3370_1, C_linearis_contig28_7070_1, C_linearis_contig3_7681_1, C_linearis_contig21_5386_1, C_linearis_contig3_7508_1, C_linearis_contig37_9355_1, C_linearis_contig152_3461_1, C_linearis_contig176_4132_1, C_linearis_contig1_3_1, C_linearis_contig3_7683_1, C_linearis_contig28_7254_1, C_linearis_contig37_9256_1, C_linearis_contig27_6834_1